Organism: Castanea mollissima. Proteins placed by automatic annotation (unreviewed entries).

Member: glycine hydroxymethyltransferase (EC 2.1.2.1). Genes: CMV_027850 (A0A8J4Q8S4), CMV_013958 (A0A8J4R0E4), CMV_000914 (A0A8J4RLU6), CMV_000569 (A0A8J4RMC0), CMV_003603 (A0A8J4RRV0), CMV_028915 (A0A8J4V7X6), CMV_016248 (A0A8J4VFC2)
  (6R)-5,10-methylene-5,6,7,8-tetrahydrofolate + glycine + H2O = (6S)-5,6,7,8-tetrahydrofolate + L-serine [RHEA:15481]
Member: methylenetetrahydrofolate reductase (NADH) (EC 1.5.1.54); methylenetetrahydrofolate reductase [NAD(P)H] (EC 1.5.1.20). Genes: CMV_000939 (A0A8J4RLM3)
  (6S)-5-methyl-5,6,7,8-tetrahydrofolate + NAD(+) = (6R)-5,10-methylene-5,6,7,8-tetrahydrofolate + NADH + H(+) [RHEA:19821]
Member: formate--tetrahydrofolate ligase (EC 6.3.4.3). Genes: CMV_026440 (A0A8J4QLW5)
  (6S)-5,6,7,8-tetrahydrofolate + formate + ATP = (6R)-10-formyltetrahydrofolate + ADP + phosphate [RHEA:20221]

Pathway: tetrahydrofolate interconversion (one-carbon metabolism) in Castanea mollissima.
